MapMan bin: glycolysis > unclear/dually targeted > pyruvate kinase (PK);glycolysis
Species: Chlamydomonas reinhardtii
Database: MapMan bin assignment (MapMan 3, JGI v5.5)
Parent bin: glycolysis > unclear/dually targeted
Child terms with annotated genes: glycolysis > unclear/dually targeted > pyruvate kinase (PK);glycolysis > plastid branch (3); glycolysis > unclear/dually targeted > pyruvate kinase (PK);glycolysis > cytosolic branch (1)

glycolysis > unclear/dually targeted > pyruvate kinase (PK);glycolysis > plastid branch (3):
CHLRE_03g144847v5, CHLRE_05g234700v5, CHLRE_12g533550v5

glycolysis > unclear/dually targeted > pyruvate kinase (PK);glycolysis > cytosolic branch (1):
- CHLRE_02g147900v5 (uncharacterized protein)
